Pathway: D-Amino acid metabolism - Bacillus haikouensis
KEGG pathway bhai00470
Organism: Bacillus haikouensis (Prokaryotes > Bacteria > Bacilli > Bacillus)
Derived from the reference map by orthology, which does not show that the pathway is active here.
Class: Metabolism > Metabolism of other amino acids

[Reactions]
- D-Ornithine <=> 5-Amino-2-oxopentanoic acid. D-Ornithine + 2-Oxo acid <=> 5-Amino-2-oxopentanoic acid + D-Amino acid (R02459, EC 2.6.1.21). Catalysed by D-alanine transaminase: dat (KJK41_17195).
- D-Arginine <=> 5-Guanidino-2-oxopentanoate. D-Arginine + 2-Oxo acid <=> 5-Guanidino-2-oxopentanoate + D-Amino acid (R02924, EC 2.6.1.21). Catalysed by D-alanine transaminase: dat.
- L-Alanine <=> D-Alanine (R00401, EC 5.1.1.1). Catalysed by alanine racemase: alr (KJK41_01305).
- D-Alanine <=> Pyruvate. D-Alanine + 2-Oxoglutarate <=> Pyruvate + D-Glutamate (R01148, EC 2.6.1.21). Catalysed by D-alanine transaminase: dat.
- D-Alanine => D-Alanyl-D-alanine. ATP + 2 D-Alanine <=> ADP + Orthophosphate + D-Alanyl-D-alanine (R01150, EC 6.3.2.4). Catalysed by D-alanine-D-alanine ligase: KJK41_01250.
- D-Alanine <=> Pyruvate. D-Amino acid + Pyruvate <=> 2-Oxo acid + D-Alanine (R01344, EC 2.6.1.21). Catalysed by D-alanine transaminase: dat.
- D-Glutamine => D-Glutamate. D-Glutamine + H2O <=> D-Glutamate + Ammonia (R01579, EC 3.5.1.2). Catalysed by glutaminase: glsA (KJK41_10680), glsA (KJK41_08510); phosphoribosylformylglycinamidine synthase subunit PurQ / glutaminase: purQ (KJK41_01755).
- D-Glutamate => UDP-N-acetylmuramoyl-L-alanyl-D-glutamate. ATP + UDP-N-acetylmuramoyl-L-alanine + D-Glutamate <=> ADP + Orthophosphate + UDP-N-acetylmuramoyl-L-alanyl-D-glutamate (R02783, EC 6.3.2.9). Catalysed by UDP-N-acetylmuramoylalanine--D-glutamate ligase: KJK41_08770.
- N-Acetyl-D-glutamate <=> N-Acetyl-L-glutamate (R13097, EC 5.1.1.25). Catalysed by L-Ala-D/L-Glu epimerase / N-acetyl-D-glutamate racemase: KJK41_11215.
- L-Glutamate <=> D-Glutamate (R00260, EC 5.1.1.3). Catalysed by glutamate racemase: racE (KJK41_16445).
- D-Serine <=> Pyruvate. D-Serine <=> Pyruvate + Ammonia (R00221, EC 4.3.1.18). Catalysed by D-serine dehydratase: KJK41_11680.
- D-Phenylalanine <=> Phenylpyruvate. D-Phenylalanine + 2-Oxoglutarate <=> Phenylpyruvate + D-Glutamate (R01582, EC 2.6.1.21). Catalysed by D-alanine transaminase: dat.
- LL-2,6-Diaminoheptanedioate <=> meso-2,6-Diaminoheptanedioate (R02735, EC 5.1.1.7). Catalysed by diaminopimelate epimerase: dapF (KJK41_13510).
- meso-2,6-Diaminoheptanedioate => L-Lysine. meso-2,6-Diaminoheptanedioate <=> L-Lysine + CO2 (R00451, EC 4.1.1.20). Catalysed by diaminopimelate decarboxylase: lysA (KJK41_14600), lysA (KJK41_03375).
- D-Lysine => 6-Amino-2-oxohexanoate. D-Lysine + 2-Oxo acid <=> 6-Amino-2-oxohexanoate + D-Amino acid (R02851, EC 2.6.1.21). Catalysed by D-alanine transaminase: dat.
